# Lipid metabolism > fatty acid biosynthesis > acetyl-CoA generation > plastidial pyruvate dehydrogenase complex > dihydrolipoamide acetyltransferase component E2

Organism: Calamus simplicifolius
Source: MapMan bin assignment (PLAZA 5.0)

Genes assigned to this bin (2):
- CALSI_Maker00012895
- CALSI_Maker00005950

Identifier: 5.1.2.2.2
Parent bin: Lipid metabolism > fatty acid biosynthesis > acetyl-CoA generation > plastidial pyruvate dehydrogenase complex
